L-valine biosynthesis in Rhodococcoides kyotonense

Class: Amino-acid biosynthesis. Proteins placed by automatic annotation (unreviewed entries).

Sub-pathway: L-valine from pyruvate
Step 1 of 4: acetolactate synthase (EC 2.2.1.6). Genes: A3K89_07780 (A0A177YB45), A3K89_07775 (A0A177YBD7), A3K89_07490 (A0A177YBN0), SAMN05421642_101530 (A0A239DF45), SAMN05421642_101529 (A0A239DFN5), SAMN05421642_12276 (A0A239MVB4)
  2 pyruvate + H(+) = (2S)-2-acetolactate + CO2 [RHEA:25249]
Step 2 of 4: ketol-acid reductoisomerase (NADP(+)) (EC 1.1.1.86); ketol-acid reductoisomerase [NAD(P)(+)] (EC 1.1.1.383). Genes: ilvC (A3K89_07785, A0A177YAY0), ilvC (SAMN05421642_101528, A0A239DGC5)
  (2R)-2,3-dihydroxy-3-methylbutanoate + NADP(+) = (2S)-2-acetolactate + NADPH + H(+) [RHEA:22068]
  (2R,3R)-2,3-dihydroxy-3-methylpentanoate + NADP(+) = (S)-2-ethyl-2-hydroxy-3-oxobutanoate + NADPH + H(+) [RHEA:13493]
Step 3 of 4: dihydroxy-acid dehydratase (EC 4.2.1.9). Genes: SAMN05421642_1431 (A0A239NGH6)
  (2R)-2,3-dihydroxy-3-methylbutanoate = 3-methyl-2-oxobutanoate + H2O [RHEA:24809]
Step 3 of 4: dihydroxy-acid dehydratase (EC 4.2.1.9). Genes: ilvD (A3K89_23370, A0A177YDG5), ilvD (SAMN05421642_101532, A0A239DEX7)
  (2R)-2,3-dihydroxy-3-methylbutanoate = 3-methyl-2-oxobutanoate + H2O [RHEA:24809]
  (2R,3R)-2,3-dihydroxy-3-methylpentanoate = (S)-3-methyl-2-oxopentanoate + H2O [RHEA:27694]
Step 3 of 4: dihydroxy-acid dehydratase (EC 4.2.1.9). Genes: ilvD (A3K89_07765, A0A177YBU8)
  (2R,3R)-2,3-dihydroxy-3-methylpentanoate = (S)-3-methyl-2-oxopentanoate + H2O [RHEA:27694]
  (2R)-2,3-dihydroxy-3-methylbutanoate = 3-methyl-2-oxobutanoate + H2O [RHEA:24809]
Step 4 of 4: branched-chain-amino-acid transaminase (EC 2.6.1.42). Genes: SAMN05421642_111196 (A0A239KYA5)
  L-leucine + 2-oxoglutarate = 4-methyl-2-oxopentanoate + L-glutamate [RHEA:18321]
  L-isoleucine + 2-oxoglutarate = (S)-3-methyl-2-oxopentanoate + L-glutamate [RHEA:24801]
  L-valine + 2-oxoglutarate = 3-methyl-2-oxobutanoate + L-glutamate [RHEA:24813]
Step 4 of 4: branched-chain-amino-acid transaminase (EC 2.6.1.42). Genes: A3K89_00750 (A0A177YP57)
  L-isoleucine + 2-oxoglutarate = (S)-3-methyl-2-oxopentanoate + L-glutamate [RHEA:24801]
  L-leucine + 2-oxoglutarate = 4-methyl-2-oxopentanoate + L-glutamate [RHEA:18321]
  L-valine + 2-oxoglutarate = 3-methyl-2-oxobutanoate + L-glutamate [RHEA:24813]

Not placed at a step:
Other members. Genes: A3K89_17260 (A0A177YKY8)
